A KEGG organism pathway
Organism: Pseudomonas siliginis (Prokaryotes > Bacteria > other Gammaproteobacteria > Pseudomonas)
The steps and any description are KEGG's general ones. This genome's genes are matched to them by orthology.
Only part of this genome's gene assignments is listed here.

## Genes
  rplA (NF676_24345): large subunit ribosomal protein L1 [K02863]
  rplJ (NF676_24340): large subunit ribosomal protein L10 [K02864]
  rplK (NF676_24350): large subunit ribosomal protein L11 [K02867]
  rplM (NF676_22380): 50S ribosomal protein L13 [K02871]
  rplN (NF676_24245): large subunit ribosomal protein L14 [K02874]
  rplO (NF676_24200): large subunit ribosomal protein L15 [K02876]
  rplP (NF676_24260): large subunit ribosomal protein L16 [K02878]
  rplQ (NF676_24165): large subunit ribosomal protein L17 [K02879]
  rplR (NF676_24215): large subunit ribosomal protein L18 [K02881]
  rplB (NF676_24280): large subunit ribosomal protein L2 [K02886]
  rplT (NF676_10380): large subunit ribosomal protein L20 [K02887]
  rplU (NF676_23240): large subunit ribosomal protein L21 [K02888]
  rplV (NF676_24270): large subunit ribosomal protein L22 [K02890]
  rplW (NF676_24285): large subunit ribosomal protein L23 [K02892]
  rplX (NF676_24240): large subunit ribosomal protein L24 [K02895]
  NF676_22680: 50S ribosomal protein L25/general stress protein Ctc [K02897]
  rpmA (NF676_23235): large subunit ribosomal protein L27 [K02899]
  rpmB (NF676_26655): large subunit ribosomal protein L28 [K02902]
  rpmC (NF676_24255): large subunit ribosomal protein L29 [K02904]
  rplC (NF676_24295): large subunit ribosomal protein L3 [K02906]
  rpmD (NF676_24205): large subunit ribosomal protein L30 [K02907]
  rpmE (NF676_02675): large subunit ribosomal protein L31 [K02909]
  rpmF (NF676_19770): large subunit ribosomal protein L32 [K02911]
  rpmG (NF676_26650): large subunit ribosomal protein L33 [K02913]
  rpmH (NF676_27555): large subunit ribosomal protein L34 [K02914]
  rpmI (NF676_10375): large subunit ribosomal protein L35 [K02916]
  rpmJ (NF676_24190): large subunit ribosomal protein L36 [K02919]
  rplD (NF676_24290): large subunit ribosomal protein L4 [K02926]
  rplE (NF676_24235): large subunit ribosomal protein L5 [K02931]
  rplL (NF676_24335): large subunit ribosomal protein L7/L12 [K02935]
  rplI (NF676_03385): large subunit ribosomal protein L9 [K02939]
  rpsA (NF676_19335): small subunit ribosomal protein S1 [K02945]
  rpsK (NF676_24180): small subunit ribosomal protein S11 [K02948]
  rpsL (NF676_24320): small subunit ribosomal protein S12 [K02950]
  rpsM (NF676_24185): small subunit ribosomal protein S13 [K02952]
  rpsN (NF676_24230): small subunit ribosomal protein S14 [K02954]
  rpsO (NF676_04515): small subunit ribosomal protein S15 [K02956]
  rpsP (NF676_05650): small subunit ribosomal protein S16 [K02959]
  rpsQ (NF676_24250): small subunit ribosomal protein S17 [K02961]
  rpsR (NF676_03375): small subunit ribosomal protein S18 [K02963]
  rpsS (NF676_24275): small subunit ribosomal protein S19 [K02965]
  rpsB (NF676_06005): small subunit ribosomal protein S2 [K02967]
  rpsT (NF676_23215): small subunit ribosomal protein S20 [K02968]
  rpsU (NF676_24670): small subunit ribosomal protein S21 [K02970]
  rpsC (NF676_24265): small subunit ribosomal protein S3 [K02982]
  rpsD (NF676_24175): small subunit ribosomal protein S4 [K02986]
  rpsE (NF676_24210): small subunit ribosomal protein S5 [K02988]
  rpsF (NF676_03370): small subunit ribosomal protein S6 [K02990]
  rpsG (NF676_24315): small subunit ribosomal protein S7 [K02992]
  rpsH (NF676_24225): small subunit ribosomal protein S8 [K02994]
  rpsI (NF676_22375): small subunit ribosomal protein S9 [K02996]

Name of this pathway: Ribosome - Pseudomonas siliginis
KEGG pathway psii03010
Class: Genetic Information Processing > Translation
